A KEGG organism pathway
Organism: Ficedula albicollis (collared flycatcher) (Eukaryotes > Animals > Birds > Passeriformes)
Projected from a reference pathway through KEGG orthologs, so not all of it need apply to this organism.

Reactions:
  Ammonia => Carbamoyl phosphate. 2 ATP + Ammonia + CO2 + H2O <=> 2 ADP + Orthophosphate + Carbamoyl phosphate (R00149, EC 6.3.4.16). Catalysed by carbamoyl-phosphate synthase (ammonia): CPS1 (101816308).
  Ammonia => L-Glutamine. ATP + L-Glutamate + Ammonia <=> ADP + Orthophosphate + L-Glutamine (R00253, EC 6.3.1.2). Catalysed by glutamine synthetase: 101808562, GLUL (101812640).
  L-Glutamate <=> Ammonia. L-Glutamate + NAD+ + H2O <=> 2-Oxoglutarate + Ammonia + NADH + H+ (R00243, EC 1.4.1.3). Catalysed by glutamate dehydrogenase (NAD(P)+): GLUD1 (101815275).
  L-Glutamate <=> Ammonia. L-Glutamate + NADP+ + H2O <=> 2-Oxoglutarate + Ammonia + NADPH + H+ (R00248, EC 1.4.1.3). Catalysed by glutamate dehydrogenase (NAD(P)+): GLUD1.
  CO2 => HCO3-. HCO3- + H+ <=> CO2 + H2O (R10092, EC 4.2.1.1). Catalysed by carbonic anhydrase: 101811926, CA8 (101814211), CA6 (101814626), CA13 (101817647), 101817851, CA7 (101817941), 101818042, CA5A (101820290), CA9 (101820705), CA12 (101821013); carbonic anhydrase 2: CA2 (101818231); carbonic anhydrase 4: CA4 (101808435).

The pathway described above: Nitrogen metabolism - Ficedula albicollis (collared flycatcher)
KEGG pathway fab00910
Class: Metabolism > Energy metabolism

The biological process of the nitrogen cycle is a complex interplay among different microorganisms catalyzing different reactions, where nitrogen is found in various oxidation states ranging from +5 in nitrate to -3 in ammonia. The core nitrogen cycle involves four reduction pathways and two oxidation pathways. Nitrogen fixation is the process of reducing atmospheric molecular nitrogen to ammonia, a biologically useful reduced form incorporated into amino acids and other vital compounds. The ability of fixing atmospheric nitrogen by the nitrogenase enzyme complex is present in restricted prokaryotes (diazotrophs). The other reduction pathways are assimilatory nitrate reduction and dissimilatory nitrate reduction both for conversion to ammonia, and denitrification. Denitrification is a respiration in which nitrate or nitrite is reduced as a terminal electron acceptor under low oxygen or anoxic conditions, producing gaseous nitrogen compounds (N2, NO and N2O) to the atmosphere. The two oxidation pathways are nitrification and anaerobic ammonium oxidation (anammox). Nitrification is the oxidation of ammonia (NH3) with oxygen into nitrite followed by the oxidation of nitrite into nitrate. The first step is performed by ammonia-oxidizing microorganisms (e.g., Nitrosomonas and Nitrosococcus) and the second step by nitrite-oxidizing microorganisms (e.g., Nitrobacter). Anammox is a biochemical process of oxidizing ammonium (NH4+) into dinitrogen gas (N2) using nitrite as an electron acceptor. It occurs in the anammoxosome, a membrane bound compartment inside the cytoplasm, of anammox bacteria (e.g., Planctomycetes).
